Organism: Asparagus officinalis
Source: MapMan bin assignment (PLAZA 5.0)

Genes assigned to this bin (1):
- evm.TU.AsparagusV1_08.3184.V1.1

MapMan bin: Protein biosynthesis > ribosome biogenesis > rRNA biosynthesis > ITS2 rRNA removal > rRNA processing factor (APUM24)
Identifier: 17.1.1.9.3
Parent bin: Protein biosynthesis > ribosome biogenesis > rRNA biosynthesis > ITS2 rRNA removal
